# Ubiquinone and other terpenoid-quinone biosynthesis - Microlunatus phosphovorus
KEGG pathway mph00130
Organism: Microlunatus phosphovorus (Prokaryotes > Bacteria > Actinomycetota > Microlunatus)
Projected from a reference pathway through KEGG orthologs, so not all of it need apply to this organism.
Class: Metabolism > Metabolism of cofactors and vitamins

Ubiquinone (UQ), also called coenzyme Q, and plastoquinone (PQ) are electron carriers in oxidative phosphorylation and photosynthesis, respectively. The quinoid nucleus of ubiquinone is derived from the shikimate pathway; 4-hydroxybenzoate is directly formed from chorismate in bacteria, while it can be formed from either chorismate or tyrosine in yeast. The following biosynthesis of terpenoid moiety involves reactions of prenylation, decarboxylation, and three hydroxylations alternating with three methylations. The order of these reactions are somewhat different between bacteria and yeast. Phylloquinone (vitamin K1), menaquinone (vitamin K2), and tocopherol (vitamin E) are fat-soluble vitamins. Phylloquinone is a compound present in all photosynthetic plants serving as a cofactor for photosystem I-mediated electron transport. Menaquinone is an obligatory component of the electron-transfer pathway in bacteria.

## Menaquinone biosynthesis, chorismate (+ polyprenyl-PP) => menaquinol (module M00116, partly present)
1. Chorismate <=> Isochorismate (R01717, EC 5.4.4.2). Catalysed by isochorismate synthase: dhbC (MLP_27440); menaquinone-specific isochorismate synthase: menF (MLP_07950).
2. Isochorismate => 2-Succinyl-5-enolpyruvyl-6-hydroxy-3-cyclohexene-1-carboxylate. Isochorismate + 2-Oxoglutarate <=> 2-Succinyl-5-enolpyruvyl-6-hydroxy-3-cyclohexene-1-carboxylate + CO2 (R08165, EC 2.2.1.9). Catalysed by 2-succinyl-5-enolpyruvyl-6-hydroxy-3-cyclohexene-1-carboxylate synthase: menD (MLP_07720).
3. 2-Succinyl-5-enolpyruvyl-6-hydroxy-3-cyclohexene-1-carboxylate => (1R,6R)-6-Hydroxy-2-succinylcyclohexa-2,4-diene-1-carboxylate. Reaction R08166. No gene is listed for this step.
4. (1R,6R)-6-Hydroxy-2-succinylcyclohexa-2,4-diene-1-carboxylate => 2-Succinylbenzoate. 2-Succinylbenzoate + H2O <=> (1R,6R)-6-Hydroxy-2-succinylcyclohexa-2,4-diene-1-carboxylate (R04031, EC 4.2.1.113). Catalysed by o-succinylbenzoate synthase: menC (MLP_07600), menC (MLP_07710).
5. 2-Succinylbenzoate => 2-Succinylbenzoyl-CoA. ATP + 2-Succinylbenzoate + CoA <=> AMP + Diphosphate + 2-Succinylbenzoyl-CoA (R04030, EC 6.2.1.26). Catalysed by o-succinylbenzoate---CoA ligase: menE (MLP_07700).
6. 2-Succinylbenzoyl-CoA <=> 1,4-Dihydroxy-2-naphthoyl-CoA. 2-Succinylbenzoyl-CoA <=> 1,4-Dihydroxy-2-naphthoyl-CoA + H2O (R07263, EC 4.1.3.36). Catalysed by naphthoate synthase: menB (MLP_50840).
7. 1,4-Dihydroxy-2-naphthoyl-CoA => 1,4-Dihydroxy-2-naphthoate. 1,4-Dihydroxy-2-naphthoyl-CoA + H2O <=> 1,4-Dihydroxy-2-naphthoate + CoA (R07262, EC 3.1.2.28). Catalysed by 1,4-dihydroxy-2-naphthoyl-CoA hydrolase: MLP_45670.
8. 1,4-Dihydroxy-2-naphthoate + all-trans-Polyprenyl diphosphate => Demethylmenaquinol. all-trans-Polyprenyl diphosphate + 1,4-Dihydroxy-2-naphthoate <=> Demethylmenaquinol + Diphosphate + CO2 (R10757, EC 2.5.1.74). Catalysed by 1,4-dihydroxy-2-naphthoate polyprenyltransferase: menA (MLP_07690).
9. Demethylmenaquinol => Menaquinol. Demethylmenaquinol + S-Adenosyl-L-methionine <=> Menaquinol + S-Adenosyl-L-homocysteine (R09736, EC 2.1.1.163). Catalysed by demethylmenaquinone methyltransferase / 2-methoxy-6-polyprenyl-1,4-benzoquinol methylase: menG (MLP_07910).

## Further reactions
2-Methoxy-6-all-trans-polyprenyl-1,4-benzoquinol => 5-Methoxy-2-methyl-3-(all-trans-polyprenyl)benzene-1,4-diol. S-Adenosyl-L-methionine + 2-Methoxy-6-all-trans-polyprenyl-1,4-benzoquinol <=> S-Adenosyl-L-homocysteine + 5-Methoxy-2-methyl-3-(all-trans-polyprenyl)benzene-1,4-diol (R09737, EC 2.1.1.201). Catalysed by demethylmenaquinone methyltransferase / 2-methoxy-6-polyprenyl-1,4-benzoquinol methylase: menG.
Phylloquinone => Phylloquinol. Phylloquinone + NADH + H+ <=> Phylloquinol + NAD+ (R03816, EC 1.6.5.2). Catalysed by NAD(P)H dehydrogenase (quinone): MLP_36480.
Menaquinone => Menaquinol. Menaquinone + H+ + NADH <=> Menaquinol + NAD+ (R02964, EC 1.6.5.2). Catalysed by NAD(P)H dehydrogenase (quinone): MLP_36480.
3-(4-Hydroxyphenyl)pyruvate => Homogentisate. 3-(4-Hydroxyphenyl)pyruvate + Oxygen <=> Homogentisate + CO2 (R02521, EC 1.13.11.27). Catalysed by 4-hydroxyphenylpyruvate dioxygenase: hpd (MLP_39040).
2-Polyprenyl-6-methoxy-1,4-benzoquinone + S-Adenosyl-L-methionine <=> 2-Polyprenyl-3-methyl-6-methoxy-1,4-benzoquinone + S-Adenosyl-L-homocysteine (R08774). Catalysed by demethylmenaquinone methyltransferase / 2-methoxy-6-polyprenyl-1,4-benzoquinol methylase: menG.
